A KEGG organism pathway
Organism: Ekhidna algicida (Prokaryotes > Bacteria > Bacteroidota > Ekhidna)
The steps and any description are KEGG's general ones. This genome's genes are matched to them by orthology.
Only part of this genome's gene assignments is listed here.

## Reaction sequence 1 (genes listed for only part of it)
1. Glycine + Lipoylprotein => [Protein]-S8-aminomethyldihydrolipoyllysine + CO2. Reaction R03425.
2. [Protein]-S8-aminomethyldihydrolipoyllysine + Tetrahydrofolate <=> Dihydrolipoylprotein + 5,10-Methylenetetrahydrofolate + Ammonia (R04125, EC 2.1.2.10). Catalysed by glycine cleavage system T protein (aminomethyltransferase): gcvT (ACL8WY_11820).
3. Dihydrolipoylprotein => Lipoylprotein. Dihydrolipoylprotein + NAD+ <=> Lipoylprotein + NADH + H+ (R03815, EC 1.8.1.4). Catalysed by dihydrolipoyl dehydrogenase: lpdA (ACL8WY_06910), lpdA (ACL8WY_07360).
4. From the substrate of step 2: Glycine + Tetrahydrofolate => Ammonia + 5,10-Methylenetetrahydrofolate. Glycine + Tetrahydrofolate + NAD+ <=> 5,10-Methylenetetrahydrofolate + Ammonia + CO2 + NADH + H+ (R01221, EC 1.4.1.27). Catalysed by dihydrolipoyl dehydrogenase: lpdA; glycine cleavage system T protein (aminomethyltransferase): gcvT.

The pathway described above: Glycine, serine and threonine metabolism - Ekhidna algicida
KEGG pathway ealg00260
Class: Metabolism > Amino acid metabolism

Serine is derived from 3-phospho-D-glycerate, an intermediate of glycolysis, and glycine is derived from serine. Threonine is an essential amino acid, which animals cannot synthesize. In bacteria and plants, threonine is derived from aspartate.
